Organism: Haloarcula japonica DSM 6131. Proteins placed by automatic annotation (unreviewed entries).

Other members. Genes: C444_09685 (M0LEZ8), C444_04272 (M0LJB7)

Pathway: fatty acid beta-oxidation (lipid metabolism) in Haloarcula japonica DSM 6131.
